Peptidoglycan biosynthesis - Curtobacterium sp. BH-2-1-1
KEGG pathway cub00550
Organism: Curtobacterium sp. BH-2-1-1 (Prokaryotes > Bacteria > Actinomycetota > Curtobacterium)
Genes are placed on KEGG's reference pathway by orthology. The organism may not use every step.
Class: Metabolism > Glycan biosynthesis and metabolism

[Reactions]
* UDP-N-acetyl-alpha-D-glucosamine => UDP-N-acetyl-3-(1-carboxyvinyl)-D-glucosamine. Phosphoenolpyruvate + UDP-N-acetyl-alpha-D-glucosamine <=> UDP-N-acetyl-3-(1-carboxyvinyl)-D-glucosamine + Orthophosphate (R00660, EC 2.5.1.7). Catalysed by UDP-N-acetylglucosamine 1-carboxyvinyltransferase: BJK06_01525, BJK06_17100.
* UDP-N-acetyl-3-(1-carboxyvinyl)-D-glucosamine => UDP-N-acetylmuramate. UDP-N-acetylmuramate + NAD+ <=> UDP-N-acetyl-3-(1-carboxyvinyl)-D-glucosamine + NADH + H+ (R03191, EC 1.3.1.98). Catalysed by UDP-N-acetylmuramate dehydrogenase: BJK06_13825.
* UDP-N-acetylmuramate => UDP-N-acetylmuramoyl-L-alanine. ATP + UDP-N-acetylmuramate + L-Alanine <=> ADP + Orthophosphate + UDP-N-acetylmuramoyl-L-alanine (R03193, EC 6.3.2.8). Catalysed by UDP-N-acetylmuramate--alanine ligase: BJK06_15585.
* UDP-N-acetylmuramoyl-L-alanine => UDP-N-acetylmuramoyl-L-alanyl-D-glutamate. ATP + UDP-N-acetylmuramoyl-L-alanine + D-Glutamate <=> ADP + Orthophosphate + UDP-N-acetylmuramoyl-L-alanyl-D-glutamate (R02783, EC 6.3.2.9). Catalysed by UDP-N-acetylmuramoylalanine--D-glutamate ligase: murD (BJK06_15570).
* UDP-N-acetylmuramoyl-L-alanyl-gamma-D-glutamyl-L-lysine + D-Alanyl-D-alanine => UDPMurNAc(oyl-L-Ala-D-gamma-Glu-L-Lys-D-Ala-D-Ala). ATP + UDP-N-acetylmuramoyl-L-alanyl-gamma-D-glutamyl-L-lysine + D-Alanyl-D-alanine <=> ADP + Orthophosphate + UDPMurNAc(oyl-L-Ala-D-gamma-Glu-L-Lys-D-Ala-D-Ala) (R04573, EC 6.3.2.10). Catalysed by UDP-N-acetylmuramoyl-tripeptide--D-alanyl-D-alanine ligase: BJK06_15560.
* UDPMurNAc(oyl-L-Ala-D-gamma-Glu-L-Lys-D-Ala-D-Ala) + di-trans,poly-cis-Undecaprenyl phosphate => MurAc(oyl-L-Ala-D-gamma-Glu-L-Lys-D-Ala-D-Ala)-diphospho-undecaprenol. UDPMurNAc(oyl-L-Ala-D-gamma-Glu-L-Lys-D-Ala-D-Ala) + di-trans,poly-cis-Undecaprenyl phosphate <=> UMP + MurAc(oyl-L-Ala-D-gamma-Glu-L-Lys-D-Ala-D-Ala)-diphospho-undecaprenol (R05629, EC 2.7.8.13). Catalysed by phospho-N-acetylmuramoyl-pentapeptide-transferase: BJK06_15565.
* MurAc(oyl-L-Ala-D-gamma-Glu-L-Lys-D-Ala-D-Ala)-diphospho-undecaprenol => Undecaprenyl-diphospho-N-acetylmuramoyl-(N-acetylglucosamine)-L-alanyl-gamma-D-glutamyl-L-lysyl-D-alanyl-D-alanine. MurAc(oyl-L-Ala-D-gamma-Glu-L-Lys-D-Ala-D-Ala)-diphospho-undecaprenol + UDP-N-acetyl-alpha-D-glucosamine <=> Undecaprenyl-diphospho-N-acetylmuramoyl-(N-acetylglucosamine)-L-alanyl-gamma-D-glutamyl-L-lysyl-D-alanyl-D-alanine + UDP (R05662, EC 2.4.1.227). Catalysed by UDP-N-acetylglucosamine--N-acetylmuramyl-(pentapeptide) pyrophosphoryl-undecaprenol N-acetylglucosamine transferase: BJK06_15580.
* Undecaprenyl-diphospho-N-acetylmuramoyl-(N-acetylglucosamine)-L-alanyl-gamma-D-glutamyl-L-lysyl-D-alanyl-D-alanine => Undecaprenyl-diphospho-N-acetylmuramoyl-(N-acetylglucosamine)-L-alanyl-D-isoglutaminyl-L-lysyl-D-alanyl-D-alanine. ATP + Undecaprenyl-diphospho-N-acetylmuramoyl-(N-acetylglucosamine)-L-alanyl-gamma-D-glutamyl-L-lysyl-D-alanyl-D-alanine + Ammonia <=> ADP + Orthophosphate + Undecaprenyl-diphospho-N-acetylmuramoyl-(N-acetylglucosamine)-L-alanyl-D-isoglutaminyl-L-lysyl-D-alanyl-D-alanine (R05030, EC 6.3.5.13). Catalysed by lipid II isoglutaminyl synthase (glutamine-hydrolysing): BJK06_16505.
* UDP-N-acetylmuramoyl-L-alanyl-D-glutamate => UDP-N-acetylmuramoyl-L-alanyl-gamma-D-glutamyl-meso-2,6-diaminopimelate. ATP + UDP-N-acetylmuramoyl-L-alanyl-D-glutamate + meso-2,6-Diaminoheptanedioate <=> ADP + Orthophosphate + UDP-N-acetylmuramoyl-L-alanyl-gamma-D-glutamyl-meso-2,6-diaminopimelate (R02788, EC 6.3.2.13). Catalysed by UDP-N-acetylmuramoyl-L-alanyl-D-glutamate--2,6-diaminopimelate ligase: BJK06_15555.
* UDP-N-acetylmuramoyl-L-alanyl-gamma-D-glutamyl-meso-2,6-diaminopimelate + D-Alanyl-D-alanine => UDP-N-acetylmuramoyl-L-alanyl-D-glutamyl-6-carboxy-L-lysyl-D-alanyl-D-alanine. ATP + UDP-N-acetylmuramoyl-L-alanyl-gamma-D-glutamyl-meso-2,6-diaminopimelate + D-Alanyl-D-alanine <=> ADP + Orthophosphate + UDP-N-acetylmuramoyl-L-alanyl-D-glutamyl-6-carboxy-L-lysyl-D-alanyl-D-alanine (R04617, EC 6.3.2.10). Catalysed by UDP-N-acetylmuramoyl-tripeptide--D-alanyl-D-alanine ligase: BJK06_15560.
* UDP-N-acetylmuramoyl-L-alanyl-D-glutamyl-6-carboxy-L-lysyl-D-alanyl-D-alanine + di-trans,poly-cis-Undecaprenyl phosphate => Undecaprenyl-diphospho-N-acetylmuramoyl-L-alanyl-D-glutamyl-meso-2,6-diaminopimeloyl-D-alanyl-D-alanine. UDP-N-acetylmuramoyl-L-alanyl-D-glutamyl-6-carboxy-L-lysyl-D-alanyl-D-alanine + di-trans,poly-cis-Undecaprenyl phosphate <=> UMP + Undecaprenyl-diphospho-N-acetylmuramoyl-L-alanyl-D-glutamyl-meso-2,6-diaminopimeloyl-D-alanyl-D-alanine (R05630, EC 2.7.8.13). Catalysed by phospho-N-acetylmuramoyl-pentapeptide-transferase: BJK06_15565.
* Undecaprenyl-diphospho-N-acetylmuramoyl-L-alanyl-D-glutamyl-meso-2,6-diaminopimeloyl-D-alanyl-D-alanine => Undecaprenyl-diphospho-N-acetylmuramoyl-(N-acetylglucosamine)-L-alanyl-D-glutamyl-meso-2,6-diaminopimeloyl-D-alanyl-D-alanine. Undecaprenyl-diphospho-N-acetylmuramoyl-L-alanyl-D-glutamyl-meso-2,6-diaminopimeloyl-D-alanyl-D-alanine + UDP-N-acetyl-alpha-D-glucosamine <=> Undecaprenyl-diphospho-N-acetylmuramoyl-(N-acetylglucosamine)-L-alanyl-D-glutamyl-meso-2,6-diaminopimeloyl-D-alanyl-D-alanine + UDP (R05032, EC 2.4.1.227). Catalysed by UDP-N-acetylglucosamine--N-acetylmuramyl-(pentapeptide) pyrophosphoryl-undecaprenol N-acetylglucosamine transferase: BJK06_15580.
* UDP-N-acetyl-3-(1-carboxyvinyl)-D-glucosamine => UDP-N-acetylmuramate. UDP-N-acetylmuramate + NADP+ <=> UDP-N-acetyl-3-(1-carboxyvinyl)-D-glucosamine + NADPH + H+ (R03192, EC 1.3.1.98). Catalysed by UDP-N-acetylmuramate dehydrogenase: BJK06_13825.
* D-Alanine <=> D-Alanyl-D-alanine. ATP + 2 D-Alanine <=> ADP + Orthophosphate + D-Alanyl-D-alanine (R01150, EC 6.3.2.4). Catalysed by D-alanine-D-alanine ligase: BJK06_01510, BJK06_08150, BJK06_17730.
* trans,trans-Farnesyl diphosphate => di-trans,poly-cis-Undecaprenyl diphosphate. trans,trans-Farnesyl diphosphate + 8 Isopentenyl diphosphate <=> di-trans,poly-cis-Undecaprenyl diphosphate + 8 Diphosphate (R06447, EC 2.5.1.31). Catalysed by undecaprenyl diphosphate synthase: BJK06_15885.
* di-trans,poly-cis-Undecaprenyl diphosphate => di-trans,poly-cis-Undecaprenyl phosphate. di-trans,poly-cis-Undecaprenyl diphosphate + H2O <=> di-trans,poly-cis-Undecaprenyl phosphate + Orthophosphate (R05627, EC 3.6.1.27). Catalysed by undecaprenyl-diphosphatase: BJK06_17820.

[Other genes on the map]
* BJK06_08010: cell division protein FtsW [K03588; EC 2.4.99.28]
* BJK06_15575: cell division protein FtsW [K03588; EC 2.4.99.28]
* BJK06_15550: hypothetical protein [K03587; EC 3.4.16.4]
* BJK06_08015: cell division protein FtsI [K05364]
* BJK06_17905: hypothetical protein [K07258; EC 3.4.16.4]
* BJK06_04920: hypothetical protein [K07259; EC 3.4.16.4, 3.4.21.-]
* BJK06_14180: D-alanyl-D-alanine carboxypeptidase/D-alanyl-D-alanine-endopeptidase [K07259; EC 3.4.16.4, 3.4.21.-]
